A KEGG organism pathway
Organism: Anser brachyrhynchus (Pink-footed goose)
The steps and any description are KEGG's general ones. This genome's genes are matched to them by orthology.
Only part of this genome's gene assignments is listed here.

Reactions:
- Phosphatidylcholine <=> Arachidonate. Phosphatidylcholine + H2O <=> 1-Acyl-sn-glycero-3-phosphocholine + Arachidonate (R01317, EC 3.1.1.4). Catalysed by secretory phospholipase A2: PLA2G10 (308178398), PLA2G3 (308179209), PLA2G1B (308179266), PROCA1 (308180824), PLA2G5 (308181189), LOC308182393 (308182393), PLA2G12A (308195164), PLA2G12B (308197623); phospholipase B1, membrane-associated: PLB1 (308193473); cytosolic phospholipase A2: PLA2G4C (308181632), LOC308196171 (308196171), LOC308196173 (308196173), LOC308196175 (308196175), LOC308196178 (308196178), LOC308196179 (308196179), PLA2G4B (308196732), PLA2G4A (308199423).
- Arachidonate => Prostaglandin G2. Arachidonate + 2 Oxygen <=> Prostaglandin G2 (R01590, EC 1.14.99.1). Catalysed by prostaglandin-endoperoxide synthase 1: PTGS1 (308180387); prostaglandin-endoperoxide synthase 2: PTGS2 (308199425).
- Prostaglandin G2 => Prostaglandin H2. Prostaglandin H2 + Acceptor + H2O <=> Prostaglandin G2 + Reduced acceptor (R00073, EC 1.14.99.1). Catalysed by prostaglandin-endoperoxide synthase 1: PTGS1; prostaglandin-endoperoxide synthase 2: PTGS2.
- Prostaglandin F2alpha => 15-Keto-prostaglandin F2alpha. Prostaglandin F2alpha + NAD+ <=> 15-Keto-prostaglandin F2alpha + NADH + H+ (R02683, EC 1.1.1.141). Catalysed by 15-hydroxyprostaglandin dehydrogenase (NAD): HPGD (308194487).
- Prostaglandin E2 => (5Z,13E)-11alpha-Hydroxy-9,15-dioxoprost-5,13-dienoate. Prostaglandin E2 + NAD+ <=> (5Z,13E)-11alpha-Hydroxy-9,15-dioxoprost-5,13-dienoate + NADH + H+ (R02580, EC 1.1.1.141). Catalysed by 15-hydroxyprostaglandin dehydrogenase (NAD): HPGD.
- Prostaglandin H2 <=> Prostaglandin D2 (R02266, EC 5.3.99.2). Catalysed by prostaglandin-H2 D-isomerase / glutathione transferase: HPGDS (308195180).
- Prostaglandin H2 <=> Thromboxane A2 (R02268, EC 5.3.99.5). Catalysed by thromboxane-A synthase: TBXAS1 (308179058).
- 15(S)-HPETE <=> 15H-11,12-EETA (R07042, EC 1.14.14.1). Catalysed by cytochrome P450 family 2 subfamily C: LOC308180133 (308180133), LOC308197540 (308197540); cytochrome P450 family 2 subfamily J: LOC308199099 (308199099), CYP2J2 (308199100).
- 15H-11,12-EETA => 11,12,15-THETA. 15H-11,12-EETA + H2O <=> 11,12,15-THETA (R07044, EC 1.14.14.1). Catalysed by cytochrome P450 family 2 subfamily J: LOC308199099, CYP2J2.
- 15(S)-HPETE <=> 11H-14,15-EETA (R07043, EC 1.14.14.1). Catalysed by cytochrome P450 family 2 subfamily C: LOC308180133, LOC308197540; cytochrome P450 family 2 subfamily J: LOC308199099, CYP2J2.
- 11H-14,15-EETA => 11,14,15-THETA. 11H-14,15-EETA + H2O <=> 11,14,15-THETA (R07045, EC 1.14.14.1). Catalysed by cytochrome P450 family 2 subfamily J: LOC308199099, CYP2J2.
- Arachidonate => 5(S)-HPETE. Arachidonate + Oxygen <=> 5(S)-HPETE (R01595, EC 1.13.11.34). Catalysed by arachidonate 5-lipoxygenase: ALOX5 (308197143).
- 5(S)-HPETE => Leukotriene A4. 5(S)-HPETE <=> Leukotriene A4 + H2O (R03058, EC 1.13.11.34). Catalysed by arachidonate 5-lipoxygenase: ALOX5.
- Leukotriene A4 => Leukotriene B4. Leukotriene A4 + H2O <=> Leukotriene B4 (R03057, EC 3.3.2.6). Catalysed by leukotriene-A4 hydrolase: LTA4H (308199526).
- Leukotriene C4 => Leukotriene D4. Leukotriene C4 + H2O <=> Leukotriene D4 + L-Glutamate (R09875, EC 3.4.19.14). Catalysed by gamma-glutamyltranspeptidase / glutathione hydrolase / leukotriene-C4 hydrolase: GGT5 (308179600), GGT1 (308179605).
- Arachidonate => 20-HETE. Arachidonate + [Reduced NADPH---hemoprotein reductase] + Oxygen <=> 20-HETE + [Oxidized NADPH---hemoprotein reductase] + H2O (R07041, EC 1.14.14.80). Catalysed by long-chain fatty acid omega-monooxygenase: CYP2U1 (308194762).
- Arachidonate => 19(S)-HETE. Arachidonate + [Reduced NADPH---hemoprotein reductase] + Oxygen <=> 19(S)-HETE + [Oxidized NADPH---hemoprotein reductase] + H2O (R07046, EC 1.14.14.1, 1.14.14.80). Catalysed by cytochrome P450 family 2 subfamily J: LOC308199099, CYP2J2; long-chain fatty acid omega-monooxygenase: CYP2U1.
- Arachidonate => 14,15-EET. Arachidonate + Oxygen + NADPH + H+ <=> 14,15-EET + NADP+ + H2O (R07048, EC 1.14.14.1). Catalysed by cytochrome P450 family 2 subfamily C: LOC308180133, LOC308197540; cytochrome P450 family 2 subfamily J: LOC308199099, CYP2J2.
- Arachidonate => 11,12-EET. Arachidonate + Oxygen + NADPH + H+ <=> 11,12-EET + NADP+ + H2O (R07050, EC 1.14.14.1). Catalysed by cytochrome P450 family 2 subfamily C: LOC308180133, LOC308197540; cytochrome P450 family 2 subfamily J: LOC308199099, CYP2J2.
- Arachidonate => 8,9-EET. Arachidonate + Oxygen + NADPH + H+ <=> 8,9-EET + NADP+ + H2O (R07051, EC 1.14.14.1). Catalysed by cytochrome P450 family 2 subfamily C: LOC308180133, LOC308197540; cytochrome P450 family 2 subfamily J: LOC308199099, CYP2J2.
- Arachidonate => 5,6-EET. Arachidonate + Oxygen + NADPH + H+ <=> 5,6-EET + NADP+ + H2O (R07052, EC 1.14.14.1). Catalysed by cytochrome P450 family 2 subfamily C: LOC308180133, LOC308197540; cytochrome P450 family 2 subfamily J: LOC308199099, CYP2J2.
- Arachidonate => 16(R)-HETE. Arachidonate + Oxygen + NADPH + H+ <=> 16(R)-HETE + NADP+ + H2O (R07054, EC 1.14.14.1). Catalysed by cytochrome P450 family 2 subfamily C: LOC308180133, LOC308197540.

The pathway described above: Arachidonic acid metabolism - Anser brachyrhynchus (Pink-footed goose)
KEGG pathway abrc00590
Class: Metabolism > Lipid metabolism
